Organism: Flavobacterium humi. Proteins placed by automatic annotation (unreviewed entries).

Sub-pathway: UMP from uridine
Step 1 of 1: uridine/cytidine kinase (EC 2.7.1.48). Genes: E4635_04890 (A0A4Z0LAH2)
  cytidine + ATP = CMP + ADP + H(+) [RHEA:24674]
  uridine + ATP = UMP + ADP + H(+) [RHEA:16825]

Pathway: UMP biosynthesis via salvage pathway (pyrimidine metabolism) in Flavobacterium humi.
